A KEGG organism pathway
Organism: Staphylothermus hellenicus (Prokaryotes > Archaea > Thermoproteota > Staphylothermus)
Derived from the reference map by orthology, which does not show that the pathway is active here.

[Genes]
* Shell_1633: DNA-directed RNA polymerase subunit E, RpoE2 [K15171]
* Shell_1384: NusG antitermination factor [K15172]
* Shell_1173: AAA ATPase central domain protein [K12196]

Name of this pathway: Viral life cycle - HIV-1 - Staphylothermus hellenicus
KEGG pathway shc03250
Class: Genetic Information Processing > Information processing in viruses
